Glycine and Serine Metabolism in Flavobacterium filum DSM 17961
Subsystem of EMBL GEMs Flavobacterium filum DSM 17961, a genome-scale metabolic model of Flavobacterium filum DSM 17961. It holds 7 reactions and 7 genes.
The model file names no subsystems; reactions are grouped by the subsystem or pathway that their identifiers have in BiGG, VMH, KEGG or MetaCyc, so a group may be only a fragment of its pathway.

1. Alanine glyoxylate aminotransferase  irreversible, EC 2.6.1.44
   L-Alanine + Glyoxylate <-> Glycine + Pyruvate  (cytosol)

2. Glycine hydroxymethyltransferase, reversible, EC 2.1.2.1
   L-Serine + 5,6,7,8-Tetrahydrofolate <-> Glycine + H2O + 5,10-Methylenetetrahydrofolate  (cytosol)
   Genes: WP_026711418.1

3. Glycine C-acetyltransferase, EC 2.3.1.37
   Acetyl-CoA + Glycine <-> L-2-Amino-3-oxobutanoate + Coenzyme A  (cytosol)
   Genes: WP_026710132.1 or WP_026710799.1

4. Phosphoglycerate dehydrogenase, EC 1.1.1.95
   3-Phospho-D-glycerate + Nicotinamide adenine dinucleotide -> 3-Phosphohydroxypyruvate + H+ + Nicotinamide adenine dinucleotide - reduced  (cytosol)
   Genes: WP_026710727.1 or WP_084139921.1

5. Phosphoserine transaminase, EC 2.6.1.52
   3-Phosphohydroxypyruvate + L-Glutamate -> 2-Oxoglutarate + O-Phospho-L-serine  (cytosol)
   Genes: WP_026710728.1

6. D-serine deaminase, EC 4.3.1.18
   D-Serine -> Ammonium + Pyruvate  (cytosol)
   Genes: WP_026711373.1

7. L-serine deaminase, EC 4.3.1.19
   L-Serine -> Ammonium + Pyruvate  (cytosol)
   Genes: WP_026711373.1